L-leucine biosynthesis in Domibacillus antri

Class: Amino-acid biosynthesis. Proteins placed by automatic annotation (unreviewed entries).

Sub-pathway: L-leucine from 3-methyl-2-oxobutanoate
Step 1 of 4: 2-isopropylmalate synthase (EC 2.3.3.13). Genes: leuA (BTO30_02225, A0A1Q8Q8W6)
  3-methyl-2-oxobutanoate + acetyl-CoA + H2O = (2S)-2-isopropylmalate + CoA + H(+) [RHEA:21524]
Step 2 of 4: 3-isopropylmalate dehydratase (EC 4.2.1.33). Genes: leuD (BTO30_11810, A0A1Q8Q3U2), leuD (BTO30_06605, A0A1Q8Q6S7), leuC (BTO30_06610, A0A1Q8Q6X4), leuD (BTO30_02240, A0A1Q8Q8W4), leuC (BTO30_02235, A0A1Q8Q8X3)
  (2R,3S)-3-isopropylmalate = (2S)-2-isopropylmalate [RHEA:32287]
Step 3 of 4: 3-isopropylmalate dehydrogenase (EC 1.1.1.85). Genes: leuB (BTO30_02230, A0A1Q8Q8W2)
  (2R,3S)-3-isopropylmalate + NAD(+) = 4-methyl-2-oxopentanoate + CO2 + NADH [RHEA:32271]
Step 4 of 4: branched-chain-amino-acid transaminase (EC 2.6.1.42). Genes: BTO30_14070 (A0A1Q8Q2S7)
  L-leucine + 2-oxoglutarate = 4-methyl-2-oxopentanoate + L-glutamate [RHEA:18321]
  L-valine + 2-oxoglutarate = 3-methyl-2-oxobutanoate + L-glutamate [RHEA:24813]
  L-isoleucine + 2-oxoglutarate = (S)-3-methyl-2-oxopentanoate + L-glutamate [RHEA:24801]
